Organism: Pseudomonas fildesensis. Proteins placed by automatic annotation (unreviewed entries).

Sub-pathway: XMP from xanthine
Step 1 of 1: xanthine phosphoribosyltransferase (EC 2.4.2.22). Genes: xpt (ACR52_10350, A0A0J8G4U5)
  XMP + diphosphate = xanthine + 5-phospho-alpha-D-ribose 1-diphosphate [RHEA:10800]

Pathway: XMP biosynthesis via salvage pathway (purine metabolism) in Pseudomonas fildesensis.
